Reactions with no subsystem in Penicillium biforme (part 11 of 12)
Subsystem of Pbiforme (Penicillium-GEMs), a genome-scale metabolic model of Penicillium biforme. It holds 2447 reactions and 1751 genes.

reaction | equation | compartment | EC | gene rule | PMID
RXN__10817: phenylethylamine oxidase | oxygen + 2-phenylethylamine + H2O => ammonium + hydrogen peroxide + phenylacetaldehyde | CCO-CYTOSOL | - | PbifFM169S062-1g09818 | -
INORGPYROPHOSPHAT__RXN_1: no name INORGPYROPHOSPHAT-ENZRXN | diphosphate + H2O => H+ + phosphate | CCO-CYTOSOL | - | PbifFM169S020-1g05186 | -
RXN__16484: no name ENZRXN-23710 | 4-deoxy-beta-L-erythro-hex-4-enopyranuronosyl-(1,4)-D-N-sulfoglucosamine 6-O-sulfate + H2O => 4-deoxy-L-threo-hex-4-enopyranuronate + N,6-O-disulfo-D-glucosamine | CCO-CYTOSOL | - | PbifFM169S066-1g10115 | -
3.4.22.40__RXN: no name _3.4.22.40-RXN | a bleomycin + H2O => a deamido-bleomycin | CCO-CYTOSOL | - | PbifFM169S001-1g00055 | -
3__HYDROXYBENZOATE__4__MONOOXYGENASE__RXN: no name ENZRXN-3113 | 3-hydroxybenzoate + NADPH + oxygen + H+ => protocatechuate + NADP+ + H2O | CCO-CYTOSOL | - | PbifFM169S097-1g11796 | -
RXN__9564: no name ENZRXN-15112 | (2E)-2-ethylidene-4-hydroxy-5-methyl-3(2H)-furanone + NADPH + H+ => homofuraneol + NADP+ | CCO-CYTOSOL | - | PbifFM169S020-1g05149 or PbifFM169S049-1g08828 | -
RXN__12116: no name ENZRXN-18759 | an N-acylphosphatidylethanolamine + H2O => a 1,2-diacyl-sn-glycerol 3-phosphate + an N-acylethanolamine + H+ | CCO-CYTOSOL | - | PbifFM169S004-3g01496 | -
RXN__12752: no name ENZRXN0-7484 | (R)-NADHX => (S)-NADHX | CCO-CYTOSOL | - | PbifFM169S018-1g04889 | -
4.2.1.93__RXN: (6S)-6beta-hydroxy-1,4,5,6-tetrahydronicotinamide-adenine-dinucleotide hydro-lyase (ATP-hydrolysing; NADH-forming) | ATP + (S)-NADHX => ADP + NADH + H+ + phosphate | CCO-CYTOSOL | - | PbifFM169S011-3g03499 | -
CONIFERIN__BETA__GLUCOSIDASE__RXN: no name ENZRXN-11952 | coniferin + H2O => coniferyl alcohol + D-glucopyranose | CCO-CYTOSOL | - | PbifFM169S242-1g14540 | -
R222__RXN: 1-octanal dehydrogenase (NAD+) | 1-octanal + NAD+ + H2O => octanoate + NADH + 2 H+ | CCO-CYTOSOL | - | PbifFM169S015-1g04379 | -
RXN__14129: no name ENZRXN-21364 | 5-fluorocytosine + H+ + H2O <=> ammonium + 5-fluorouracil | CCO-CYTOSOL | - | PbifFM169S021-1g05369 | -
AMINEOXID__RXN_2: Aliphatic-amine oxidase | an aliphatic amine + oxygen + H2O => ammonium + an aldehyde + hydrogen peroxide | CCO-CYTOSOL | - | PbifFM169S009-1g03059 | -
3.4.23.35__RXN: no name _3.4.23.35-RXN | an alpha factor + H2O => a peptide | CCO-CYTOSOL | - | PbifFM169S057-1g09439 | -
ATP__CITRATE__PRO__S____LYASE__RXN: no name ENZRXN-12738 | ATP + citrate + CoA => acetyl-CoA + ADP + oxaloacetate + phosphate | CCO-CYTOSOL | - | PbifFM169S072-1g10553 | -
RXN__10774: no name ENZRXN-17160 | 5',5'''-diadenosine pentaphosphate + H2O <=> AMP + adenosine tetraphosphate + H+ | CCO-CYTOSOL | - | PbifFM169S049-1g08789 | -
RXN__9567: no name ENZRXN-15113 | (2E)-4-hydroxy-5-methyl-2-propylidene-3(2H)-furanone + NADPH + H+ => 4-hydroxy-5-methyl-2-propyl-3(2H)-furanone + NADP+ | CCO-CYTOSOL | - | PbifFM169S020-1g05149 or PbifFM169S049-1g08828 | -
RXN__11623: no name ENZRXN-18092 | S-(2E,6E)-farnesyl-L-cysteine + oxygen + H2O => (2E,6E)-farnesal + L-cysteine + hydrogen peroxide | CCO-CYTOSOL | - | PbifFM169S008-3g02743 | -
RXN__11619: no name ENZRXN-18278 | (2E,6E)-farnesal + NAD+ + H2O => (2E,6E)-farnesoate + NADH + 2 H+ | CCO-CYTOSOL | - | PbifFM169S015-1g04379 | -
RXN__9912: 4-chlorosalicylate monooxygenase | 4-chlorosalicylate + NADH + oxygen + 2 H+ => CO2 + 4-chlorocatechol + NAD+ + H2O | CCO-CYTOSOL | - | PbifFM169S030-1g06727 | -
r0065: (S)-lactate:ferricytochrome-c 2-oxidoreductase | 2 an oxidized c-type cytochrome + (S)-lactate => 2 a reduced c-type cytochrome + pyruvate | CCO-MIT-LUM | - | PbifFM169S051-1g08936 | -
ALPHAGALACTOSID__RXN: alpha-D-galactoside galactohydrolase | melibiose + H2O => D-galactopyranose + D-glucopyranose | CCO-CYTOSOL | - | PbifFM169S072-1g10560 | -
3.2.1.7__RXN: no name _3.2.1.7-RXN | an inulin + H2O => D-fructofuranose + a fructooligosaccharide | CCO-CYTOSOL | - | PbifFM169S026-1g06117 | -
RXN__9497: no name ENZRXN-15085 | 8-O-methylsterigmatocystin + 2 NADPH + 2 oxygen + 2 H+ => CO2 + aflatoxin B1 + methanol + 2 NADP+ + H2O | CCO-CYTOSOL | - | PbifFM169S010-5g03226 or PbifFM169S020-1g05132 or PbifFM169S087-2g11357 | -
3.2.1.24__RXN: no name ENZRXN66-4410 | an alpha-D-mannoside + H2O => alpha-D-mannopyranose + a non glycosylated sugar acceptor | CCO-CYTOSOL | - | PbifFM169S020-1g05142 | -
2.7.11.6__RXN: no name _2.7.11.6-RXN | ATP + [tyrosine-3-monooxygenase] <=> ADP + phosphorylated [tyrosine-3-monooxygenase] | CCO-CYTOSOL | - | PbifFM169S007-2g02262 or PbifFM169S026-1g06139 | -
RXN__4465: no name ENZRXN-6066 | an omega-hydroxy fatty acid + oxygen => hydrogen peroxide + an omega-oxo fatty acid | CCO-CYTOSOL | - | PbifFM169S070-1g10406 | -
RXN__9565: no name ENZRXN-15114 | (2E)-2-butylidene-4-hydroxy-5-methyl-3(2H)-furanone + NADPH + H+ => 2-butyl-4-hydroxy-5-methyl-3(2H)-furanone + NADP+ | CCO-CYTOSOL | - | PbifFM169S020-1g05149 or PbifFM169S049-1g08828 | -
STRICTOSIDINE__BETA__GLUCOSIDASE__RXN: no name ENZRXN-13037 | strictosidine + H2O => D-glucopyranose + strictosidine-aglycone | CCO-CYTOSOL | - | PbifFM169S242-1g14540 | -
MONOPHENOL__MONOOXYGENASE__RXN: no name ENZRXN66-1711 | oxygen + L-tyrosine => dopaquinone + H2O | CCO-CYTOSOL | - | PbifFM169S024-1g05863 or PbifFM169S030-1g06720 | -
OHMETPYRKIN__RXN: no name OHMETPYRKIN-ENZRXN | ATP + 4-amino-2-methyl-5-pyrimidinemethanol => ADP + 4-amino-2-methyl-5-(phosphooxymethyl)pyrimidine + H+ | CCO-CYTOSOL | - | PbifFM169S011-2g03401 | -
PYRIMSYN3__RXN: no name ENZRXNQT-4615 | 4-amino-2-methyl-5-(phosphooxymethyl)pyrimidine + ATP => ADP + 4-amino-2-methyl-5-(diphosphomethyl)pyrimidine | CCO-CYTOSOL | - | PbifFM169S011-2g03401 | -
OMEGA__AMIDASE__RXN: no name OMEGA-AMIDASE-RXN | a monoamide of a dicarboxylate + H2O <=> ammonium + a dicarboxylate | CCO-CYTOSOL | - | PbifFM169S017-2g04639 | -
GALACTONOLACTONASE__RXN: D-galactono-1,4-lactonase | D-galactono-1,4-lactone + H2O => D-galactonate + H+ | CCO-CYTOSOL | - | PbifFM169S005-1g01672 or PbifFM169S015-1g04355 | -
RXN__11841: no name ENZRXN0-3781 | a uridine13 in tRNA => a pseudouridine13 in tRNA | CCO-CYTOSOL | - | PbifFM169S067-1g10170 | -
RXN__10924: no name ENZRXN-16976 | chromopyrrolate + 2 NADH + 2 oxygen + 4 H+ => 2 CO2 + K-252c + 2 NAD+ + 3 H2O | CCO-CYTOSOL | - | PbifFM169S007-3g02344 | -
ARYL__ALDEHYDE__OXIDASE__RXN: no name ARYL-ALDEHYDE-OXIDASE-RXN | an aryl aldehyde + oxygen + H2O => an aromatic carboxylate + hydrogen peroxide | CCO-CYTOSOL | - | PbifFM169S110-1g12258 | -
RXN__14602: no name ENZRXN-21925 | a protopanaxadiol-type ginsenoside with two glucosyl residues at position 3 + 2 H2O => 2 D-glucopyranose + a protopanaxadiol-type ginsenoside with no glycosidic modification at position 3 | CCO-CYTOSOL | - | PbifFM169S049-1g08812 | -
INORGPYROPHOSPHAT__RXN_2: no name INORGPYROPHOSPHAT-ENZRXN | diphosphate + H2O => H+ + phosphate | CCO-PERI-BAC | - | PbifFM169S020-1g05186 | -
6.3.2.25__RXN: no name _6.3.2.25-RXN | ATP + detyrosinated alpha-tubulin + L-tyrosine => ADP + alpha-tubulin + phosphate | CCO-CYTOSOL | - | PbifFM169S078-2g10888 | -
r0896: acyl-CoA dehydrogenase | icosanoyl-CoA + FAD => trans-C20-2-enoyl-CoA + FADH2 | CCO-MIT-LUM | - | PbifFM169S014-1g04039 or PbifFM169S014-1g04051 or PbifFM169S014-1g04057 | -
RXN__13732: no name ENZRXN-20932 | a mannosyl-diphosphoinositol-alpha hydroxyphytoceramide + H2O => a (2'R)-2'-hydroxy-phytoceramide + phosphoinositol-beta-mannoside-phosphoinositol | CCO-CYTOSOL | - | PbifFM169S031-1g06813 | -
r0066: (R)-lactate:ferricytochrome-c 2-oxidoreductase | 2 an oxidized c-type cytochrome + (R)-lactate => 2 a reduced c-type cytochrome + pyruvate | CCO-MIT-LUM | - | PbifFM169S021-2g05479 | -
RXN__9015: no name ENZRXN-15805 | oxygen + spermine + H2O => 3-aminopropanal + hydrogen peroxide + spermidine | CCO-CYTOSOL | - | PbifFM169S004-4g01534 | -
RXN__14776: no name ENZRXN-22011 | 2-trans, 4-cis-undecadienoyl-CoA + NADPH + H+ => 3-trans-undecenoyl-CoA + NADP+ | CCO-CYTOSOL | - | PbifFM169S053-2g09136 | -
RXN__16859: no name ENZRXN-24043 | 8-O-methylfusarubinaldehyde + NADPH + oxygen + H+ => 8-O-methyl-5-hydroxy-fusarubinaldehyde + NADP+ + H2O | CCO-CYTOSOL | - | PbifFM169S052-3g09065 | -
RXN__16860: no name ENZRXN-24047 | 8-O-methyl-5-hydroxy-fusarubinaldehyde + NADPH + oxygen + H+ => 8-O-methyl-5,10-dihydroxy-fusarubinaldehdye + NADP+ + H2O | CCO-CYTOSOL | - | PbifFM169S052-3g09065 | -
RXN__16861: no name ENZRXN-24048 | 8-O-methyl-5,10-dihydroxy-fusarubinaldehdye => 8-O-methylfusarubin alcohol | CCO-CYTOSOL | - | PbifFM169S052-3g09065 | -
3.2.1.52__RXN: no name ENZRXN66-2025 | an N-acetyl-beta-D-hexosaminide + H2O => an alcohol + an N-acetyl-beta-D-hexosamine | CCO-CYTOSOL | - | PbifFM169S105-1g12098 | -
RXN__14790: no name ENZRXN-22019 | 2-trans, 4-trans-undecadienoyl-CoA + NADPH + H+ => 3-trans-undecenoyl-CoA + NADP+ | CCO-CYTOSOL | - | PbifFM169S053-2g09136 | -
RXN__12756: no name ENZRXN-19746 | linoleate + oxygen => (8R)-HPODE | CCO-CYTOSOL | - | PbifFM169S008-3g02679 | -
RXN__12757: 9,12-octadecdienoate 8-hydroperoxide 8R-isomerase | (8R)-HPODE <=> (5S,8R,9Z,12Z)-5,8-dihydroxy-9,12-octadecadienoate | CCO-CYTOSOL | - | PbifFM169S029-1g06584 | -
RXN__15352: delphinidin3-rutinoside 7-glucoside acyltransferase | 1-O-4-hydroxybenzoyl-beta-D-glucose + delphinidin 3-O-rutinoside-7-O-glucoside => delphinidin 3-O-rutinoside-7-O-(6-O-(p-hydroxybenzoyl)-glucoside) + D-glucopyranose | CCO-CYTOSOL | - | PbifFM169S024-1g05852 | -
3.4.24.56__RXN: no name _3.4.24.56-RXN | a polypeptide + H2O => a peptide | CCO-CYTOSOL | - | PbifFM169S026-1g06103 | -
RXN0__2584: no name ENZRXN-2003 | a uracil in DNA + H2O => an apyrimidinic site in DNA + uracil | CCO-CYTOSOL | - | PbifFM169S175-1g13793 | -
RXN__14495: trans-lesqueroloyl-CoA reductase | trans-lesqueroloyl-CoA + NADPH + H+ => lesqueroloyl-CoA + NADP+ | CCO-CYTOSOL | - | PbifFM169S029-1g06582 | -
12__ALPHA__L__FUCOSIDASE__RXN: no name _12-ALPHA-L-FUCOSIDASE-RXN | methyl-2-alpha-L-fucopyranosyl-beta-D-galactoside + H2O => L-fucopyranose + methyl-beta-D-galactoside | CCO-CYTOSOL | - | PbifFM169S001-3g00356 | -
RXN__8783: no name ENZRXN3DJ-35469 | L-gulono-1,4-lactone + H2O => L-gulonate + H+ | CCO-CYTOSOL | - | PbifFM169S022-1g05587 | -
RXN__14816: no name ENZRXN-22047 | alpha-D-galactose 6-phosphate <=> beta-D-galactose 6-phosphate | CCO-CYTOSOL | - | PbifFM169S022-1g05617 | -
THIOSULFATE__SULFURTRANSFERASE__RXN_1: no name ENZRXN-13016 | hydrogen cyanide + thiosulfate => thiocyanate + 2 H+ + sulfite | CCO-CYTOSOL | - | PbifFM169S047-1g08648 | -
CARBOXYLESTERASE__RXN: no name ENZRXN0-2001 | a carboxylic ester + H2O => an alcohol + a carboxylate + H+ | CCO-CYTOSOL | - | PbifFM169S001-2g00291 or PbifFM169S004-3g01456 or PbifFM169S047-1g08593 or PbifFM169S106-1g12150 or PbifFM169S106-1g12151 | -
UNSPECIFIC__MONOOXYGENASE__RXN: no name ENZRXN66-2387 | oxygen + an organic molecule + a reduced [NADPH-hemoprotein reductase] => an alcohol + an oxidized [NADPH-hemoprotein reductase] + H2O | CCO-CYTOSOL | - | PbifFM169S104-1g12086 | -
CARBODEHYDRAT__RXN: no name ENZRXN0-3041 | carbonic acid <=> CO2 + H2O | CCO-CYTOSOL | - | PbifFM169S130-1g12881 | -
3__HYDROXYISOBUTYRATE__DEHYDROGENASE__RXN: no name ENZRXN-12022 | (S)-3-hydroxy-isobutanoate + NAD+ => (S)-methylmalonate-semialdehyde + NADH + H+ | CCO-CYTOSOL | - | PbifFM169S072-1g10506 | -
RXN__11213: no name ENZRXN-14192 | (S)-methylmalonate-semialdehyde + CoA + NAD+ + H2O => hydrogencarbonate + NADH + propanoyl-CoA + H+ | CCO-CYTOSOL | - | PbifFM169S013-1g03991 or PbifFM169S048-1g08696 | -
RXN__4313: no name ENZRXN-17828 | N6-(Delta2-isopentenyl)-adenosine 5'-monophosphate + H2O => D-ribofuranose 5-phosphate + N6-dimethylallyladenine | CCO-CYTOSOL | - | PbifFM169S048-1g08703 or PbifFM169S133-1g12959 | -
RXN__12300: no name ENZRXN-19007 | (Z)-3-hexanal + NADPH + H+ => (Z)-hex-3-en-ol + NADP+ | CCO-CYTOSOL | - | PbifFM169S009-1g02954 or PbifFM169S130-1g12888 | -
RXN__10947: no name ENZRXN-17058 | a 1-phosphatidyl-1D-myo-inositol 3,4-bisphosphate + H2O => a 1-phosphatidyl-1D-myo-inositol 4-phosphate + phosphate | CCO-CYTOSOL | - | PbifFM169S010-5g03205 | -
COUMARATE__REDUCTASE__RXN: no name COUMARATE-REDUCTASE-RXN | melilotate + NAD+ <=> 2-coumarate + NADH + H+ | CCO-CYTOSOL | - | PbifFM169S160-1g13550 | -
RXN__16869: no name ENZRXN-24029 | dithioholothin + oxygen => holothin + hydrogen peroxide | CCO-CYTOSOL | - | PbifFM169S015-1g04338 | -
RXN__11109: no name ENZRXN0-8123 | ATP + H2O + wound RNA <=> ADP + H+ + phosphate + an unwound RNA | CCO-CYTOSOL | - | PbifFM169S011-2g03400 or PbifFM169S020-1g05138 or PbifFM169S024-1g05926 or PbifFM169S026-2g06166 or PbifFM169S038-1g07686 or PbifFM169S071-1g10433 or PbifFM169S080-1g10957 or PbifFM169S132-2g12937 or PbifFM169S140-1g13143 or PbifFM169S163-1g13603 or PbifFM169S230-1g14446 | -
HIPPURATE__HYDROLASE__RXN: no name HIPPURATE-HYDROLASE-RXN | hippurate + H2O => benzoate + glycine | CCO-CYTOSOL | - | PbifFM169S001-3g00421 or PbifFM169S009-1g03046 or PbifFM169S049-1g08829 | -
BENZOATE__4__MONOOXYGENASE__RXN: no name ENZRXN-17504 | benzoate + NADPH + oxygen + H+ => 4-hydroxybenzoate_CCO-CYTOSOL + NADP+ + H2O | CCO-CYTOSOL | - | PbifFM169S028-1g06417 | -
F16BDEPHOS__RXN_1: no name ENZRXN0-7743 | fructose 1,6-bisphosphate + H2O => beta-D-fructofuranose 6-phosphate + phosphate | CCO-PERI-BAC | - | PbifFM169S118-1g12525 | -
CINNAMYL__ALCOHOL__DEHYDROGENASE__RXN: no name CINNAMYL-ALCOHOL-DEHYDROGENASE-RXN | cinnamyl alcohol + NADP+ <=> cinnamaldehyde + NADPH + H+ | CCO-CYTOSOL | - | PbifFM169S021-1g05408 or PbifFM169S033-1g07059 or PbifFM169S159-1g13537 | -
4.3.1.15__RXN: no name ENZRXN0-2002 | 2,3-diaminopropanoate + H2O => 2 ammonium + pyruvate | CCO-CYTOSOL | - | PbifFM169S029-2g06623 or PbifFM169S059-2g09630 | -
PMPOXI__RXN: no name ENZRXN66-5973 | oxygen + pyridoxamine 5'-phosphate + H2O => ammonium + hydrogen peroxide + pyridoxal 5'-phosphate | CCO-CYTOSOL | - | PbifFM169S032-1g07024 | -
3.2.1.139__RXN: no name ENZRXN-19659 | an alpha-D-glucuronoside + H2O => an alcohol + D-glucopyranuronate | CCO-CYTOSOL | - | PbifFM169S016-4g04586 | -
3.1.1.73__RXN: no name ENZRXN-18985 | a feruloyl-polysaccharide + H2O => ferulate + H+ + a polysaccharide | CCO-CYTOSOL | - | PbifFM169S085-1g11244 | -
RXN__801: no name ENZRXNMETA-19614 | ferulate + H+ <=> CO2 + 4-vinylguaiacol | CCO-CYTOSOL | - | PbifFM169S013-1g03926 | -
6.2.1.34__RXN: no name ENZRXN-16952 | ATP + CoA + ferulate => AMP + feruloyl-CoA + diphosphate | CCO-CYTOSOL | - | PbifFM169S004-1g01260 | -
r0376: adenylate kinase | ADP + IDP <=> AMP + ITP | CCO-CYTOSOL | - | PbifFM169S166-2g13643 | -
RXN__14120: no name RXN-14120 | ATP + IDP <=> ADP + ITP | CCO-CYTOSOL | - | PbifFM169S089-1g11457 | -
SOLDEHYD__RXN: no name ENZRXN-2061 | 4-sulfobenzyl alcohol + NAD+ => 4-sulfobenzaldehyde + NADH + H+ | CCO-CYTOSOL | - | PbifFM169S039-1g07815 | -
SYDDEHYD__RXN: no name ENZRXN-2081 | 4-sulfobenzaldehyde + NAD+ + H2O => 4-sulfobenzoate + NADH + 2 H+ | CCO-CYTOSOL | - | PbifFM169S039-1g07815 | -
RXN__16576: no name ENZRXN-23772 | ATP + CoA + malonamate => AMP + malonamoyl-CoA + diphosphate | CCO-CYTOSOL | - | PbifFM169S078-1g10852 | -
r0441: nucleoside triphosphatase | GTP + 3 H2O => guanosine + 3 phosphate | CCO-CYTOSOL | - | PbifFM169S010-5g03276 | -
TARTRATE__DEHYDROGENASE__RXN: no name ENZRXN-13783 | NAD+ + L-tartrate <=> 2-hydroxy-3-oxosuccinate + NADH + H+ | CCO-CYTOSOL | - | PbifFM169S011-1g03354 or PbifFM169S011-1g03353 or PbifFM169S063-1g09899 | -
RXN__9600: no name ENZRXN-16137 | histamine + oxygen + H2O => ammonium + hydrogen peroxide + imidazole acetaldehyde | CCO-CYTOSOL | - | PbifFM169S004-2g01308 | -
RXN__14786: enoyl-CoA hydratase | 2-trans-6-trans-tridecadienoyl-CoA + H2O => (3R)-hydroxy, 6-trans-tridecenoyl-CoA | CCO-CYTOSOL | - | PbifFM169S012-3g03771 | -
RXN__12575: all-trans retinyl-ester hydrolase | an all-trans-retinyl ester + H2O => all-trans-retinol + a long-chain fatty acid + H+ | CCO-CYTOSOL | - | PbifFM169S001-2g00291 or PbifFM169S004-3g01456 or PbifFM169S047-1g08593 or PbifFM169S106-1g12150 or PbifFM169S106-1g12151 | -
RXN__7904: no name ENZRXN-20246 | ATP + CoA + a long-chain fatty acid => AMP + a long-chain acyl-CoA + diphosphate | CCO-CYTOSOL | - | PbifFM169S006-4g02102 | -
TRANS__L__3__HYDROXYPROLINE__DEHYDRATASE__RXN: no name ENZRXN-22880 | trans-3-hydroxy-L-proline => 1-pyrroline-2-carboxylate + H+ + H2O | CCO-CYTOSOL | - | PbifFM169S019-2g05029 | -
HYDROXYBENZOYLFORMATE__DECARBOXYLASE__RXN: Hydroxybenzoylformate decarboxylase | 2-(4-hydroxyphenyl)-2-oxoacetate + H+ => 4-hydroxybenzaldehyde + CO2 | CCO-CYTOSOL | - | PbifFM169S049-1g08860 or PbifFM169S129-1g12868 or PbifFM169S173-2g13767 | -
RXN__14194: no name RXN-14194 | trans-hexadec-2-enoyl-CoA + NADPH + H+ => NADP+ + palmitoyl-CoA | CCO-CYTOSOL | - | PbifFM169S015-1g04330 | -
LACTALDEHYDE__OXI__RXN: no name LACTALDEHYDE-OXI-RXN | (R)-lactaldehyde + NAD+ + H2O => (R)-lactate + NADH + 2 H+ | CCO-CYTOSOL | - | PbifFM169S009-1g03058 or PbifFM169S022-1g05588 or PbifFM169S024-1g05946 or PbifFM169S040-1g07945 or PbifFM169S040-1g07946 or PbifFM169S056-1g09391 or PbifFM169S059-2g09594 or PbifFM169S062-1g09864 or PbifFM169S097-1g11779 | -
PROPANEDIOL__PHOSPHATE__DEHYDROGENASE__RXN: no name PROPANEDIOL-PHOSPHATE-DEHYDROGENASE-RXN | 1,2-propanediol 1-phosphate + NAD+ <=> hydroxyacetone phosphate + NADH + H+ | CCO-CYTOSOL | - | PbifFM169S103-1g12036 | -
RXN__18213: no name ENZRXN-25248 | an aliphatic glucosinolate + NADPH + oxygen + H+ => NADP+ + H2O + an omega-(methylsulfinyl)-alkyl-glucosinolate | CCO-CYTOSOL | - | PbifFM169S030-1g06707 or PbifFM169S089-1g11442 | -
RXN__12674: no name RXN-12674 | prosolanapyrone II + oxygen => prosolanapyrone III + hydrogen peroxide | CCO-CYTOSOL | - | PbifFM169S005-1g01729 or PbifFM169S034-1g07167 or PbifFM169S047-1g08619 or PbifFM169S056-1g09341 or PbifFM169S056-1g09367 or PbifFM169S083-1g11139 or PbifFM169S103-1g12025 or PbifFM169S160-1g13560 | -
RXN__12675: no name RXN-12675 | prosolanapyrone III <=> (-)-solanapyrone A | CCO-CYTOSOL | - | PbifFM169S005-1g01729 or PbifFM169S034-1g07167 or PbifFM169S047-1g08619 or PbifFM169S056-1g09341 or PbifFM169S056-1g09367 or PbifFM169S083-1g11139 or PbifFM169S103-1g12025 or PbifFM169S160-1g13560 | -
RNA__POLYMERASE__SUBUNIT__KINASE__RXN: no name RNA-POLYMERASE-SUBUNIT-KINASE-RXN | ATP + [a DNA-directed RNA-polymerase] <=> ADP + phospho-[DNA-directed RNA-polymerase] | CCO-CYTOSOL | - | PbifFM169S004-2g01361 or PbifFM169S009-1g02926 | -
RXNN__404: no name ENZRXN-16223 | indole-3-acetamide + H2O => ammonium + indole-3-acetate | CCO-CYTOSOL | - | PbifFM169S037-1g07638 or PbifFM169S173-1g13763 | -
RXN__11640: no name ENZRXN-20033 | daidzein + NADPH + H+ => (S)-dihydrodaidzein + NADP+ | CCO-CYTOSOL | - | PbifFM169S074-1g10634 or PbifFM169S157-1g13504 | -
RXN0__1941: no name ENZRXN0-2481 | ethyl-2-methylacetoacetate + NADPH + H+ => ethyl-(2R)-methyl-(3S)-hydroxybutanoate + NADP+ | CCO-CYTOSOL | - | PbifFM169S018-2g04898 | -
r0126: electron-transferring-flavoprotein dehydrogenase | FADH2 + ubiquinone => FAD + an ubiquinol | CCO-MIT-LUM | - | PbifFM169S078-2g10867 | -
r0116: ubiquinol oxidase (mitochondrial alternative oxidase (aox)) | 0.5 O2 mitochondrial + an ubiquinol => ubiquinone + Water mitochondrion | CCO-MIT-LUM | - | PbifFM169S054-1g09199 | -
RXN__6545: no name ENZRXN-12066 | gibberellin A12-aldehyde + NADPH + oxygen + H+ => gibberellin A14-aldehyde + NADP+ + H2O | CCO-CYTOSOL | - | PbifFM169S067-1g10187 | -
RXN__6549: no name ENZRXN-12067 | gibberellin A14-aldehyde + NADPH + oxygen => gibberellin A14 + NADP+ + H2O | CCO-CYTOSOL | - | PbifFM169S009-1g02902 or PbifFM169S067-1g10187 | -
RXN__15681: 3-benzyl-3,6 -bis(glutathione)- 6-(hydroxymethyl)-diketopiperazine gamma-glutamyltransferase | 3-benzyl-3,6 -bis(glutathione)- 6-(hydroxymethyl)-diketopiperazine => 2 5-oxo-L-proline + 3-benzyl-3,6 -bis(cysteinylglycine)- 6-(hydroxymethyl)-diketopiperazine | CCO-CYTOSOL | - | PbifFM169S015-1g04265 | -
5__OXOPROLINASE__ATP__HYDROLYSING__RXN: no name ENZRXN-10245 | 5-oxo-L-proline + ATP + 2 H2O => ADP + L-glutamate + H+ + phosphate | CCO-CYTOSOL | - | PbifFM169S006-4g02119 or PbifFM169S008-2g02569 or PbifFM169S015-1g04375 or PbifFM169S017-3g04771 or PbifFM169S060-1g09712 | -
RXN__15682: no name ENZRXN-23083 | 3-benzyl-3,6 -bis(cysteinylglycine)- 6-(hydroxymethyl)-diketopiperazine + 2 H2O => 3-benzyl-3,6 -bis(cysteinyl)- 6-(hydroxymethyl)-diketopiperazine + 2 glycine | CCO-CYTOSOL | - | PbifFM169S006-4g02118 | -
RXN__14179: no name ENZRXN-21425 | scopolin + H2O => D-glucopyranose + scopoletin | CCO-CYTOSOL | - | PbifFM169S001-3g00357 or PbifFM169S024-1g05891 or PbifFM169S064-2g10013 | -
r0581: trans-4-hydroxy-L-proline:NAD+ 5-oxidoreductase | NADH + (3R,5S)-1-pyrroline-3-hydroxy-5-carboxylate => trans-4-hydroxy-L-proline + NAD+ | CCO-CYTOSOL | - | PbifFM169S063-1g09927 | -
RXN__8136: no name ENZRXN-25262 | a thiohydroximate-O-sulfate => S0 + a nitrile + H+ + sulfate | CCO-CYTOSOL | - | PbifFM169S025-1g06012 | -
RXN__621: no name ENZRXN-563 | dibenzothiophene + FMNH2 + oxygen => dibenzothiophene-5-oxide + FMN + H+ + H2O | CCO-CYTOSOL | - | PbifFM169S012-3g03775 | -
RXN__622: no name ENZRXN-24497 | dibenzothiophene-5-oxide + FMNH2 + oxygen => dibenzothiophene-5,5-dioxide + FMN + H+ + H2O | CCO-CYTOSOL | - | PbifFM169S012-3g03775 | -
RXN__14686: no name ENZRXN-21879 | (2S,5S)-hexanediol + 2 NADP+ <=> 2,5-hexanedione + 2 NADPH + 2 H+ | CCO-CYTOSOL | - | PbifFM169S005-1g01694 or PbifFM169S011-3g03475 or PbifFM169S125-1g12757 | -
ACETYLCHOLINESTERASE__RXN: no name ENZRXN-19571 | acetylcholine + H2O => acetate + choline + H+ | CCO-CYTOSOL | - | PbifFM169S001-2g00291 or PbifFM169S004-2g01334 or PbifFM169S004-2g01375 or PbifFM169S007-2g02215 or PbifFM169S021-1g05375 or PbifFM169S106-1g12151 | -
r0326: chitin amidohydrolase | chitin + H2O => acetate + chitosan | CCO-EXTRACELLULAR | - | PbifFM169S114-1g12390 | -
r0332: chitosan N-acetylglucosaminohydrolase | chitosan + H2O => D-glucosamine | CCO-EXTRACELLULAR | - | PbifFM169S049-1g08851 | -
RXN__15526: no name ENZRXN-22827 | linuron + H2O => 3,4-dichloroaniline + CO2 + N,O-dimethylhydroxylamine | CCO-CYTOSOL | - | PbifFM169S016-3g04499 or PbifFM169S055-1g09294 or PbifFM169S167-1g13661 | -
RXN__14161_2: no name ENZRXN0-7737 | dAMP + H2O => 2'-deoxyadenosine + phosphate | CCO-PERI-BAC | - | PbifFM169S017-3g04765 or PbifFM169S017-3g04766 | -
RXN__10913: no name ENZRXN-16965 | metanephrine + oxygen + H2O => 3-methoxy-4-hydroxyphenylglycolaldehyde + hydrogen peroxide + methylamine | CCO-CYTOSOL | - | PbifFM169S062-1g09818 | -
RXN__10917: no name ENZRXN66-5925 | 3-methoxy-4-hydroxyphenylglycolaldehyde + NAD+ + H2O => NADH + 2 H+ + vanillyl mandelate | CCO-CYTOSOL | - | PbifFM169S015-1g04379 | -
1.1.1.188__RXN: no name ENZRXN66-1508 | prostaglandin F2alpha + NADP+ <=> prostaglandin D2 + NADPH + H+ | CCO-CYTOSOL | - | PbifFM169S003-3g01215 or PbifFM169S004-2g01401 | -
L__ARABINONATE__DEHYDRATASE__RXN: no name ENZRXN-14051 | L-arabinonate => 2-dehydro-3-deoxy-L-arabinonate + H2O | CCO-CYTOSOL | - | PbifFM169S006-3g01901 or PbifFM169S038-1g07721 | -
r1161: ethylnitronate:oxygen 2-oxidoreductase (nitrite-forming) | ethylnitronate + NADH + oxygen => acetaldehyde + NAD+ + nitrite + H2O | CCO-CYTOSOL | - | PbifFM169S116-2g12473 | -
RXN__15500: beta-PC-M6 10-oxidase | beta-10-hydroxy-12-demethyl-11,12-dehydropaspaline + NADPH + oxygen + H+ => 13-desoxypaxilline + NADP+ + 2 H2O | CCO-CYTOSOL | - | PbifFM169S091-2g11524 | -
RXN__15501: no name ENZRXN-22761 | 13-desoxypaxilline + NADPH + oxygen + H+ => paxilline + NADP+ + H2O | CCO-CYTOSOL | - | PbifFM169S003-2g01011 or PbifFM169S024-1g05888 | -
RXN__17716: no name ENZRXN-24814 | an anthocyanidin with a 3-hydroxy group + 2 NADPH + H+ => a (2S,3R)-flavan-3-ol + 2 NADP+ | CCO-CYTOSOL | - | PbifFM169S041-1g08073 | -
LYSOPHOSPHOLIPASE__RXN: no name ENZRXN3O-11176 | a 1-acyl-sn-glycero-3-phosphocholine + H2O => a carboxylate + sn-glycero-3-phosphocholine + H+ | CCO-PERI-BAC | - | PbifFM169S022-1g05604 | -
ADENYL__KIN__RXN_1: no name ENZRXNT9-2221 | AMP + ATP => 2 ADP | CCO-MIT-LUM | - | PbifFM169S166-2g13643 | -
RXN__12006: no name ENZRXN-18497 | ATP + a [protein]-N6-D-erythrulosyl-L-lysine <=> ADP + H+ + a [protein]-N6-(O3)-phospho-D-erythrulosyl-L-lysine | CCO-CYTOSOL | - | PbifFM169S006-3g01935 | -
RXN__17113: no name ENZRXN-24232 | (6Z,9Z,12Z,15Z,18Z)-tetracosapentaenoyl-CoA + oxygen => (2E,6Z,9Z,12Z,15Z,18Z)-tetracosahexaenoyl-CoA + hydrogen peroxide | CCO-CYTOSOL | - | PbifFM169S127-1g12811 | -
r0170: D-arabinose:NADP+ 1-oxidoreductase | no name D-arabinofuranose + NADP+ => D-arabinono-1,4-lactone + NADPH | CCO-CYTOSOL | - | PbifFM169S011-3g03488 | -
RXN__10862: no name ENZRXN-19615 | ADP + H2O <=> AMP + H+ + phosphate | CCO-CYTOSOL | - | PbifFM169S103-1g12035 | -
GUANYLCYC__RXN: no name GUANYLCYC-RXN | GTP <=> cyclic-GMP + diphosphate | CCO-CYTOSOL | - | PbifFM169S043-1g08230 | -
35__CYCLIC__GMP__PHOSPHODIESTERASE__RXN: no name _35-CYCLIC-GMP-PHOSPHODIESTERASE-RXN | cyclic-GMP + H2O => GMP + H+ | CCO-CYTOSOL | - | PbifFM169S080-1g10976 | -
RXN__17051: 3,15-acetyldeoxynivalenol 4-hydroxylase | 3,15-acetyldeoxynivalenol + NADPH + oxygen + H+ => 3,15-diacetylnivalenol + NADP+ + H2O | CCO-CYTOSOL | - | PbifFM169S014-1g04168 | -
RXN__17969: no name ENZRXN-25018 | tigecycline + NADPH + oxygen + H+ => 11-hydroxytigecycline + NADP+ + H2O | CCO-CYTOSOL | - | PbifFM169S062-1g09861 | -
4.2.1.103__RXN: no name ENZRXN-18101 | N-cyclohexylformamide <=> cyclohexyl-isocyanide + H2O | CCO-CYTOSOL | - | PbifFM169S151-1g13369 | -
KDUD__RXN: no name KDUD-RXN | 2-deoxygluconate + NAD+ <=> 3-dehydro-2-deoxy-D-gluconate + NADH + H+ | CCO-CYTOSOL | - | PbifFM169S005-1g01581 | -
RXN__16949: no name ENZRXN-24110 | 3-hydroxy-4-methyl-benzoate + NADH + oxygen + H+ => 4-methylgentisate + NAD+ + H2O | CCO-CYTOSOL | - | PbifFM169S023-1g05754 or PbifFM169S032-1g07022 or PbifFM169S043-3g08264 or PbifFM169S052-2g09045 or PbifFM169S077-1g10806 | -
RXN__16947: no name ENZRXN-24120 | 4-methylgentisate + oxygen => (2E)-3-methyl-4,6-dioxohept-2-enedioate + H+ | CCO-CYTOSOL | - | PbifFM169S052-2g09046 | -
RXN__16948: no name ENZRXN-24109 | (2E)-3-methyl-4,6-dioxohept-2-enedioate + H2O => citraconate + H+ + pyruvate | CCO-CYTOSOL | - | PbifFM169S005-1g01797 or PbifFM169S038-1g07738 or PbifFM169S052-2g09044 | -
1.14.13.67__RXN: no name ENZRXN66-3644 | NADPH + oxygen + H+ + quinine => 3-hydroxyquinine + NADP+ + H2O | CCO-CYTOSOL | - | PbifFM169S026-2g06186 | -
GLUTAMINYL__PEPTIDE__CYCLOTRANSFERASE__RXN: no name GLUTAMINYL-PEPTIDE-CYCLOTRANSFERASE-RXN | a peptide with N-terminal L-glutamine <=> a peptide with N-terminal 5-oxo-L-proline + ammonium | CCO-CYTOSOL | - | PbifFM169S088-1g11399 | -
RXN__14416: no name ENZRXN-22949 | tryprostatin B + NADPH + oxygen + H+ => demethoxyfumitremorgin C + NADP+ + 2 H2O | CCO-CYTOSOL | - | PbifFM169S004-4g01528 or PbifFM169S009-1g02900 | -
r0411: (S)-dihydroorotate:oxygen oxidoreductase | (S)-dihydroorotate + O2 mitochondrial <=> hydrogen peroxide + orotate | CCO-MIT-LUM | - | PbifFM169S011-2g03359 | -
CYCLOHEXANOL__DEHYDROGENASE__RXN: no name ENZRXN-3284 | cyclohexanol + NAD+ => cyclohexanone + NADH + H+ | CCO-CYTOSOL | - | PbifFM169S076-1g10759 | -
CYCLOHEXANONE__MONOOXYGENASE__RXN: no name ENZRXN-3285 | cyclohexanone + NADPH + oxygen + H+ => epsilon-caprolactone + NADP+ + H2O | CCO-CYTOSOL | - | PbifFM169S076-1g10756 | -
THIOESTER__RXN_2: no name ENZRXN0-6436 | a 2,3,4-saturated fatty acyl CoA + H2O => CoA + a 2,3,4-saturated fatty acid + H+ | CCO-PERI-BAC | - | PbifFM169S005-1g01703 or PbifFM169S019-2g05020 | -
RXN__7836: no name ENZRXNQT-10753 | a trans-3-enoyl-CoA => a trans-2-enoyl-CoA | CCO-CYTOSOL | - | PbifFM169S042-2g08136 | -
TRANSENOYLCOARED__RXN: no name ENZRXN3O-10807 | NADPH + H+ + a trans-2-enoyl-CoA => NADP+ + a 2,3,4-saturated fatty acyl CoA | CCO-CYTOSOL | - | PbifFM169S005-1g01748 | -
THIOESTER__RXN_1: no name ENZRXN0-6436 | a 2,3,4-saturated fatty acyl CoA + H2O => CoA + a 2,3,4-saturated fatty acid + H+ | CCO-CYTOSOL | - | PbifFM169S005-1g01703 or PbifFM169S019-2g05020 | -
ACYLCOASYN__RXN: 2,3,4-saturated fatty acyl-CoA synthetase | ATP + CoA + a 2,3,4-saturated fatty acid => AMP + diphosphate + a 2,3,4-saturated fatty acyl CoA | CCO-CYTOSOL | - | PbifFM169S004-1g01265 | -
RXN__15261: dihydropterin deaminase | 7,8-dihydropterin + H+ + H2O => ammonium + 7,8-dihydrolumazine | CCO-CYTOSOL | - | PbifFM169S005-1g01720 or PbifFM169S093-2g11636 | -
SPHINGANINE__1__PHOSPHATE__ALDOLASE__RXN: no name ENZRXN3O-1008 | sphinganine 1-phosphate => palmitaldehyde + O-phosphoethanolamine | CCO-CYTOSOL | - | PbifFM169S006-4g02079 | -
RXN__10967: no name ENZRXN-17149 | 5',5'''-diadenosine hexaphosphate + H2O <=> AMP + adenosine pentaphosphate + H+ | CCO-CYTOSOL | - | PbifFM169S049-1g08789 | -
S__2__HYDROXY__ACID__OXIDASE__RXN: no name S-2-HYDROXY-ACID-OXIDASE-RXN | oxygen + an (S)-2-hydroxyacid => a 2-oxo carboxylate + hydrogen peroxide | CCO-CYTOSOL | - | PbifFM169S008-1g02536 or PbifFM169S024-1g05943 or PbifFM169S071-1g10457 | -
RXN__16546: dechloro-dehydrogriseofulvin dehydrogenase | dechloro-dehydrogriseofulvin + NADPH + H+ => dechlorogriseofulvin + NADP+ | CCO-CYTOSOL | - | PbifFM169S001-3g00388 | -
r0192: sucrose alpha-glucohydrolase | sucrose + H2O => alpha-D-glucopyranose + keto-D-fructose | CCO-EXTRACELLULAR | - | PbifFM169S021-1g05329 | -
r0782: L-isoleucine:tRNA(Ile) ligase (AMP-forming) | ATP + L-isoleucine + transfer RNA => AMP + an L-isoleucyl-[tRNAile] + diphosphate | CCO-MIT-LUM | - | PbifFM169S047-1g08640 | -
RXN__12543: no name ENZRXN-19696 | N,N'-diacetylchitobiose + H2O => acetate + beta-D-glucosaminyl-(1rarr4)-N-acetyl-D-glucosamine | CCO-CYTOSOL | - | PbifFM169S006-3g01977 | -
RXN__12544: no name ENZRXN-19442 | beta-D-glucosaminyl-(1rarr4)-N-acetyl-D-glucosamine + H2O => D-glucosamine + N-acetyl-D-glucosamine | CCO-CYTOSOL | - | PbifFM169S302-1g14860 | -
N__ACETYLGLUCOSAMINE__KINASE__RXN: no name ENZRXN-23282 | ATP + N-acetyl-D-glucosamine => ADP + N-acetyl-D-glucosamine 6-phosphate + H+ | CCO-CYTOSOL | - | PbifFM169S057-1g09458 | -
r0330: N-acetyl-D-glucosamine amidohydrolase | N-acetyl-D-glucosamine + H2O => acetate + D-glucosamine | CCO-CYTOSOL | - | PbifFM169S070-1g10394 | -
RXN__13133: no name ENZRXN-20086 | 1,8-cineole + NADPH + oxygen + H+ => 2-exo-hydroxy-1,8-cineole + NADP+ + H2O | CCO-CYTOSOL | - | PbifFM169S026-2g06186 | -
RXN__12184: butanoate:CoA ligase (AMP-forming) | ATP + CoA + 7-hydroxylaurate => AMP + 7-hydroxylauroyl-CoA + diphosphate | CCO-CYTOSOL | - | PbifFM169S004-1g01265 | -
1.3.3.9__RXN: no name ENZRXN-12988 | loganin + NADPH + oxygen + H+ => NADP+ + secologanin + 2 H2O | CCO-CYTOSOL | - | PbifFM169S187-1g14000 | -
R546__RXN: no name ENZRXN-3190 | [(1R)-2,2,3-trimethyl-5-oxocyclopent-3-enyl]acetyl-CoA + NADPH + oxygen + H+ => [(2R)-3,3,4-trimethyl-6-oxo-3,6-dihydro-1H-pyran-2-yl]acetyl-CoA + NADP+ + H2O | CCO-CYTOSOL | - | PbifFM169S014-1g04108 or PbifFM169S076-1g10756 | -
r0778: L-threonine:tRNA(Thr) ligase (AMP-forming) | ATP + L-threonine + transfer RNA => AMP + an L-threonyl-[tRNAthr] + diphosphate | CCO-MIT-LUM | - | PbifFM169S040-1g07895 | -
RXN__17717: no name ENZRXN-24815 | an anthocyanidin with a 3-hydroxy group + 2 NADPH + H+ => a (2S,3S)-flavan-3-ol + 2 NADP+ | CCO-CYTOSOL | - | PbifFM169S041-1g08073 | -
RXN__14026_2: no name ENZRXN0-7730 | CMP + H2O => cytidine + phosphate | CCO-CYTOSOL | - | PbifFM169S017-3g04765 or PbifFM169S017-3g04766 | -
CYTIKIN__RXN: no name ENZRXN-21368 | ATP + cytidine => ADP + CMP + H+ | CCO-CYTOSOL | - | PbifFM169S058-2g09516 | -
CYTIDINEKIN__RXN: no name CYTIDINEKIN-ENZRXN | cytidine + GTP <=> CMP + GDP + H+ | CCO-CYTOSOL | - | PbifFM169S058-2g09516 | -
CYTIDEAM2__RXN: no name ENZRXN3O-1394 | cytidine + H+ + H2O => ammonium + uridine | CCO-CYTOSOL | - | PbifFM169S027-1g06251 | -
RXN0__361: no name ENZRXN0-7412 | cytidine + H2O => cytosine + D-ribofuranose | CCO-CYTOSOL | - | PbifFM169S022-1g05528 | -
CYTDEAM__RXN: no name ENZRXN-11345 | cytosine + H+ + H2O => ammonium + uracil | CCO-CYTOSOL | - | PbifFM169S021-1g05369 | -
D__ARABINOSE__1__DEHYDROGENASE__RXN: no name ENZRXN3O-51 | no name D-arabinofuranose + NAD+ => D-arabinono-1,4-lactone + NADH + H+ | CCO-CYTOSOL | - | PbifFM169S007-2g02229 | -
3.2.1.113__RXN: no name _3.2.1.113-RXN | a (mannosyl)9-(N-acetylglucosaminyl)2 + H2O => D-mannose + a (mannosyl)8-(N-acetylglucosaminyl)2 | CCO-CYTOSOL | - | PbifFM169S005-2g01846 or PbifFM169S064-2g09987 | -
r0190: ATP:D-mannose 6-phosphotransferase | ATP + D-mannose => ADP + alpha-D-mannopyranose 6-phosphate | CCO-CYTOSOL | - | PbifFM169S031-1g06870 or PbifFM169S031-1g06871 | -
RXN__11199: no name ENZRXN-17426 | a large peptide (20 AA) + H2O => a small peptide | CCO-CYTOSOL | - | PbifFM169S012-1g03598 | -
RXN__11698: no name ENZRXN-18184 | a farnesylated protein that ends with a CAAX sequence + H2O => a [protein] C-terminal S-farnesyl-L-cysteine + H+ + a peptide | CCO-CYTOSOL | - | PbifFM169S024-1g05918 | -
2.1.1.100__RXN: no name ENZRXN-13307 | a [protein] C-terminal S-farnesyl-L-cysteine + S-adenosyl-L-methionine => S-adenosyl-L-homocysteine + a [protein] C-terminal S-farnesyl-L-cysteine methyl ester | CCO-CYTOSOL | - | PbifFM169S025-1g05979 | -
RXN0__2044: no name ENZRXN0-2606 | (3S)-hydroxyadipyl-CoA + NAD+ => 3-oxoadipyl-CoA + NADH + H+ | CCO-CYTOSOL | - | PbifFM169S084-1g11215 | -
RXN__15114: (10E,12Z)-10,12-hexadecadienoate reductase | (10E,12Z)-10,12-hexadecadienoate + 2 NADPH + 3 H+ <=> bombykol + 2 NADP+ + H2O | CCO-CYTOSOL | - | PbifFM169S068-1g10262 or PbifFM169S257-1g14637 | -
RXN__13451_2: no name ENZRXN-20456 | an oxidized electron-transfer flavoprotein + H+ + a very-long-chain 2,3,4-saturated fatty acyl CoA <=> a reduced electron-transfer flavoprotein + a very-long-chain trans-2,3-dehydroacyl-CoA | CCO-IN | - | PbifFM169S072-1g10524 | -
RXN__9502: no name ENZRXN-15084 | 8-O-methyldihydrosterigmatocystin + 2 NADPH + 2 oxygen + 2 H+ => CO2 + aflatoxin B2 + methanol + 2 NADP+ + H2O | CCO-CYTOSOL | - | PbifFM169S010-5g03226 or PbifFM169S020-1g05132 or PbifFM169S087-2g11357 | -
RXN__15968: no name ENZRXN-23254 | lolitrem E + NADPH + oxygen + H+ => lolitrem B + NADP+ + 2 H2O | CCO-CYTOSOL | - | PbifFM169S083-1g11141 | -
ALCOHOL__OXIDASE__RXN: no name ENZRXN-20892 | oxygen + a primary alcohol => an aldehyde + hydrogen peroxide | CCO-CYTOSOL | - | PbifFM169S037-1g07645 | -
RXN__5466: no name ENZRXN-7428 | a dolichyl beta-D-mannosyl phosphate + alpha-D-Man-(1rarr2)-alpha-D-Man-(1rarr2)-alpha-D-Man-(1rarr3)-[alpha-D-Man-(1rarr6)]-beta-D-Man-(1rarr4)-beta-D-GlcNAc-(1rarr4)-alpha-D-GlcNAc-diphosphodolichol => alpha-D-Man-(1rarr2)-alpha-D-Man-(1rarr2)-alpha-D-Man-(1rarr3)-[alpha-D-Man-(1rarr3)-alpha-D-Man-(1rarr6)]-beta-D-Man-(1rarr4)-beta-D-GlcNAc-(1rarr4)-alpha-D-GlcNAc-diphosphodolichol + a dolichyl phosphate + H+ | CCO-RGH-ER-LUM | - | PbifFM169S002-1g00737 | -
RXN__5467: no name ENZRXN-7429 | a dolichyl beta-D-mannosyl phosphate + alpha-D-Man-(1rarr2)-alpha-D-Man-(1rarr2)-alpha-D-Man-(1rarr3)-[alpha-D-Man-(1rarr3)-alpha-D-Man-(1rarr6)]-beta-D-Man-(1rarr4)-beta-D-GlcNAc-(1rarr4)-alpha-D-GlcNAc-diphosphodolichol => alpha-D-Man-(1rarr2)-alpha-D-Man-(1rarr2)-alpha-D-Man-(1rarr3)-[alpha-D-Man-(1rarr2)-alpha-D-Man-(1rarr3)-alpha-D-Man-(1rarr6)]-beta-D-Man-(1rarr4)-beta-D-GlcNAc-(1rarr4)-alpha-D-GlcNAc-diphosphodolichol + a dolichyl phosphate + H+ | CCO-RGH-ER-LUM | - | PbifFM169S005-1g01647 | -
RXN__5468: no name ENZRXN-7430 | a dolichyl beta-D-mannosyl phosphate + alpha-D-Man-(1rarr2)-alpha-D-Man-(1rarr2)-alpha-D-Man-(1rarr3)-[alpha-D-Man-(1rarr2)-alpha-D-Man-(1rarr3)-alpha-D-Man-(1rarr6)]-beta-D-Man-(1rarr4)-beta-D-GlcNAc-(1rarr4)-alpha-D-GlcNAc-diphosphodolichol => alpha-D-Man-a-(1rarr2)-alpha-D-Man-(1rarr2)-alpha-D-Man-(1rarr3)-[alpha-D-Man-(1rarr2)-alpha-D-Man-(1rarr3)-[alpha-D-Man-(1rarr6)]-alpha-D-Man-(1rarr6)]-beta-D-Man-(1rarr4)-beta-D-GlcNAc-(1rarr4)-alpha-D-GlcNAc-diphosphodolichol + a dolichyl phosphate + H+ | CCO-RGH-ER-LUM | - | PbifFM169S013-1g03988 | -
RXN__5469: no name ENZRXN-13170 | a dolichyl beta-D-mannosyl phosphate + alpha-D-Man-a-(1rarr2)-alpha-D-Man-(1rarr2)-alpha-D-Man-(1rarr3)-[alpha-D-Man-(1rarr2)-alpha-D-Man-(1rarr3)-[alpha-D-Man-(1rarr6)]-alpha-D-Man-(1rarr6)]-beta-D-Man-(1rarr4)-beta-D-GlcNAc-(1rarr4)-alpha-D-GlcNAc-diphosphodolichol => alpha-D-Man-(1rarr2)-alpha-D-Man-(1rarr2)-alpha-D-Man-(1rarr3)-[alpha-D-Man-(1rarr2)-alpha-D-Man-(1rarr3)-[alpha-D-Man-(1rarr2)-alpha-D-Man-(1rarr6)]-alpha-D-Man-(1rarr6)]-beta-D-Man-(1rarr4)-beta-D-GlcNAc-(1rarr4)-alpha-D-GlcNAc-diphosphodolichol + a dolichyl phosphate + H+ | CCO-RGH-ER-LUM | - | PbifFM169S005-1g01647 | -
RXN__5470: no name ENZRXN-7431 | a dolichyl beta-D-glucosyl phosphate + alpha-D-Man-(1rarr2)-alpha-D-Man-(1rarr2)-alpha-D-Man-(1rarr3)-[alpha-D-Man-(1rarr2)-alpha-D-Man-(1rarr3)-[alpha-D-Man-(1rarr2)-alpha-D-Man-(1rarr6)]-alpha-D-Man-(1rarr6)]-beta-D-Man-(1rarr4)-beta-D-GlcNAc-(1rarr4)-alpha-D-GlcNAc-diphosphodolichol => alpha-D-Glc-(1rarr3)-alpha-D-Man-(1rarr2)-alpha-D-Man-(1rarr2)-alpha-D-Man-(1rarr3)-[alpha-D-Man-(1rarr2)-alpha-D-Man-(1rarr3)-[alpha-D-Man-(1rarr2)-alpha-D-Man-(1rarr6)]-alpha-D-Man-(1rarr6)]-beta-D-Man-(1rarr4)-beta-D-GlcNAc-(1rarr4)-alpha-D-GlcNAc-diphosphodolichol + a dolichyl phosphate + H+ | CCO-RGH-ER-LUM | - | PbifFM169S030-1g06684 | -
RXN__5471: dolichyl-P-Glc:Glc1Man2GlcNAc2-PPdolichol alpha-1,3-glucosyltransferase | a dolichyl beta-D-glucosyl phosphate + alpha-D-Glc-(1rarr3)-alpha-D-Man-(1rarr2)-alpha-D-Man-(1rarr2)-alpha-D-Man-(1rarr3)-[alpha-D-Man-(1rarr2)-alpha-D-Man-(1rarr3)-[alpha-D-Man-(1rarr2)-alpha-D-Man-(1rarr6)]-alpha-D-Man-(1rarr6)]-beta-D-Man-(1rarr4)-beta-D-GlcNAc-(1rarr4)-alpha-D-GlcNAc-diphosphodolichol => alpha-D-Glc-(1rarr3)-alpha-D-Glc-(1rarr3)-alpha-D-Man-(1rarr2)-alpha-D-Man-(1rarr2)-alpha-D-Man-(1rarr3)-[alpha-D-Man-(1rarr2)-alpha-D-Man-(1rarr3)-[alpha-D-Man-(1rarr2)-alpha-D-Man-(1rarr6)]-alpha-D-Man-(1rarr6)]-beta-D-Man-(1rarr4)-beta-D-GlcNAc-(1rarr4)-alpha-D-GlcNAc-diphosphodolichol + a dolichyl phosphate + H+ | CCO-RGH-ER-LUM | - | PbifFM169S014-1g04063 | -